Organism: Medicago truncatula
Source: MapMan bin assignment (PLAZA 5.0)

Genes assigned to this bin (1):
- Medtr3g088120

MapMan bin: Cell cycle organisation > DNA replication > elongation > DNA-tracking platform > PCNA sliding clamp loader complex > component RFC5
Identifier: 13.2.3.4.2.5
Parent bin: Cell cycle organisation > DNA replication > elongation > DNA-tracking platform > PCNA sliding clamp loader complex
